UMP biosynthesis via de novo pathway in Amnimonas aquatica

Class: Pyrimidine metabolism. Proteins placed by automatic annotation (unreviewed entries).

Sub-pathway: (S)-dihydroorotate from bicarbonate
Step 1 of 3: carbamoyl-phosphate synthase (glutamine-hydrolyzing) (EC 6.3.5.5); glutaminase (EC 3.5.1.2). Genes: carA (C5O18_02085, A0A2P6AUC8)
  hydrogencarbonate + L-glutamine + 2 ATP + H2O = carbamoyl phosphate + L-glutamate + 2 ADP + phosphate + 2 H(+) [RHEA:18633]
  L-glutamine + H2O = L-glutamate + NH4(+) [RHEA:15889]
Step 1 of 3: carbamoyl-phosphate synthase (glutamine-hydrolyzing) (EC 6.3.5.5); carbamoyl-phosphate synthase (ammonia) (EC 6.3.4.16). Genes: carB (C5O18_02080, A0A2P6AUH1)
  hydrogencarbonate + L-glutamine + 2 ATP + H2O = carbamoyl phosphate + L-glutamate + 2 ADP + phosphate + 2 H(+) [RHEA:18633]
  hydrogencarbonate + NH4(+) + 2 ATP = carbamoyl phosphate + 2 ADP + phosphate + 2 H(+) [RHEA:18029]
Step 2 of 3: aspartate carbamoyltransferase (EC 2.1.3.2). Genes: pyrB (C5O18_08120, A0A2P6ARA3)
  carbamoyl phosphate + L-aspartate = N-carbamoyl-L-aspartate + phosphate + H(+) [RHEA:20013]
Step 3 of 3: dihydroorotase (EC 3.5.2.3). Genes: pyrC (C5O18_07155, A0A2P6ART7)
  (S)-dihydroorotate + H2O = N-carbamoyl-L-aspartate + H(+) [RHEA:24296]

Sub-pathway: orotate from (S)-dihydroorotate (quinone route)
Step 1 of 1: dihydroorotate dehydrogenase (quinone) (EC 1.3.5.2). Genes: pyrD (C5O18_02665, A0A2P6AU63)
  (S)-dihydroorotate + a quinone = orotate + a quinol [RHEA:30187]

Sub-pathway: UMP from orotate
Step 1 of 2: orotate phosphoribosyltransferase (EC 2.4.2.10). Genes: pyrE (C5O18_06370, A0A2P6AS03)
  orotidine 5'-phosphate + diphosphate = orotate + 5-phospho-alpha-D-ribose 1-diphosphate [RHEA:10380]
Step 2 of 2: orotidine-5'-phosphate decarboxylase (EC 4.1.1.23). Genes: pyrF (C5O18_00285, A0A2P6AVE3)
  orotidine 5'-phosphate + H(+) = UMP + CO2 [RHEA:11596]
